Organism: Amborella trichopoda
Source: MapMan bin assignment (PLAZA 5.0)

Genes assigned to this bin (1):
- ATR0564G471

MapMan bin: Amino acid metabolism > biosynthesis > shikimate family > phenylalanine and tyrosine > prephenate aminotransferase (PPA-AT)
Identifier: 4.1.5.2.2
Parent bin: Amino acid metabolism > biosynthesis > shikimate family > phenylalanine and tyrosine
